# Lipid metabolism > sphingolipid biosynthesis > serine C-palmitoyltransferase complex > catalytic subunit LCB2

Organism: Lotus japonicus
Source: MapMan bin assignment (PLAZA 5.0)

Genes assigned to this bin (1):
- Lj4g0003714

Identifier: 5.4.1.2
Parent bin: Lipid metabolism > sphingolipid biosynthesis > serine C-palmitoyltransferase complex
